Arginine and proline metabolism in Nafulsella turpanensis ZLM 10
Subsystem of EMBL GEMs Nafulsella turpanensis ZLM 10, a genome-scale metabolic model of Nafulsella turpanensis ZLM 10. It holds 18 reactions and 18 genes.
The model file names no subsystems; reactions are grouped by the subsystem or pathway that their identifiers have in BiGG, VMH, KEGG or MetaCyc, so a group may be only a fragment of its pathway.

- N2-Acetyl-L-ornithine + 2-Oxoglutarate <=> N-Acetyl-L-glutamate 5-semialdehyde + L-Glutamate in the cytosol. Acetylornithine transaminase (EC 2.6.1.11), encoded by WP_040664523.1.
- ATP + L-Glutamate => ADP + L-Glutamate 5-phosphate in the cytosol. Glutamate 5-kinase (EC 2.7.2.11), encoded by WP_017732665.1.
- L-Glutamate 5-phosphate + H+ + Nicotinamide adenine dinucleotide phosphate - reduced => L-Glutamate 5-semialdehyde + Nicotinamide adenine dinucleotide phosphate + Phosphate in the cytosol. Glutamate-5-semialdehyde dehydrogenase (EC 1.2.1.41), encoded by WP_017731375.1.
- L-Glutamate 5-semialdehyde => 1-Pyrroline-5-carboxylate + H+ + H2O in the cytosol. L-glutamate 5-semialdehyde dehydratase (spontaneous), spontaneous (no gene).
- 1-Pyrroline-5-carboxylate + 2 H2O + Nicotinamide adenine dinucleotide => L-Glutamate + H+ + Nicotinamide adenine dinucleotide - reduced in the cytosol. 1-pyrroline-5-carboxylate dehydrogenase (EC 1.5.1.12), encoded by WP_017731190.1 or WP_017731764.1 or WP_017733076.1.
- 1-Pyrroline-5-carboxylate + 2 H+ + Nicotinamide adenine dinucleotide phosphate - reduced => Nicotinamide adenine dinucleotide phosphate + L-Proline in the cytosol. Pyrroline-5-carboxylate reductase (EC 1.5.1.2), encoded by WP_017732664.1.
- Flavin adenine dinucleotide oxidized + L-Proline => 1-Pyrroline-5-carboxylate + Flavin adenine dinucleotide reduced + H+ in the cytosol. Proline dehydrogenase (EC 1.5.99.8), encoded by WP_017731764.1.
- S-Adenosyl-L-methionine + H+ => S-Adenosylmethioninamine + CO2 in the cytosol. Adenosylmethionine decarboxylase (EC 4.1.1.50), encoded by WP_017733094.1.
- S-Adenosylmethioninamine + Putrescine => 5-Methylthioadenosine + H+ + Spermidine in the cytosol. Spermidine synthase (EC 2.5.1.16), encoded by WP_017733093.1.
- 5-Methylthioadenosine + H2O => 5-Methylthio-D-ribose + Adenine in the cytosol. Methylthioadenosine nucleosidase (EC 3.2.2.9), no gene assigned.
- L-Arginine + H+ => Agmatine + CO2 in the cytosol. Arginine decarboxylase (EC 4.1.1.19), encoded by WP_017731772.1.
- Agmatine + H2O => Putrescine + Urea in the cytosol. Agmatinase (EC 3.5.3.11), encoded by WP_017729826.1.
- 2-Oxoglutarate + Putrescine => 4-Aminobutanal + L-Glutamate in the cytosol. Putrescine Transaminase (EC 2.6.1.82), encoded by WP_040664523.1.
- 4-Aminobutanal + H2O + Nicotinamide adenine dinucleotide => 4-Aminobutanoate + 2 H+ + Nicotinamide adenine dinucleotide - reduced in the cytosol. Aminobutyraldehyde dehydrogenase (EC 1.2.1.3), encoded by WP_017733971.1.
- 2 ATP + L-Glutamine + H2O + Bicarbonate => 2 ADP + Carbamoyl phosphate + L-Glutamate + 2 H+ + Phosphate in the cytosol. Carbamoyl-phosphate synthase (glutamine-hydrolysing) (EC 6.3.5.5), encoded by WP_017732338.1 or WP_017733196.1 or (WP_017732338.1 and WP_017733196.1) or (WP_017732658.1 and WP_017733196.1) or (WP_017732658.1 and WP_026135778.1).
- 2-Oxoglutarate + Ornithine => L-Glutamate + L-Glutamate 5-semialdehyde in the cytosol. Ornithine transaminase (EC 2.6.1.13), encoded by WP_026135595.1 or WP_040664523.1.
- H2O + Nicotinamide adenine dinucleotide + Succinic semialdehyde => 2 H+ + Nicotinamide adenine dinucleotide - reduced + Succinate in the cytosol. Succinate-semialdehyde dehydrogenase (NAD) (EC 1.2.1.24), encoded by WP_017731514.1.
- H2O + Nicotinamide adenine dinucleotide phosphate + Succinic semialdehyde => 2 H+ + Nicotinamide adenine dinucleotide phosphate - reduced + Succinate in the cytosol. Succinate-semialdehyde dehydrogenase (NADP) (EC 1.2.1.79), encoded by WP_017731514.1.

Genes: WP_017733971.1, WP_040664523.1, WP_017733094.1, WP_017729826.1, WP_017731772.1, WP_017732338.1, WP_017733196.1, WP_017732658.1, WP_026135778.1, WP_017731375.1, WP_017732665.1, WP_026135595.1, WP_017731190.1, WP_017731764.1, WP_017733076.1, WP_017732664.1, WP_017733093.1, WP_017731514.1